TCA cycle in Wigglesworthia glossinidia endosymbiont of Glossina morsitans

Genome GCF_000247565.1 (Gammaproteobacteria); 6 of 16 orthologous groups present.

- SucA, 2-oxoglutarate dehydrogenase complex, dehydrogenase (E1) component (COG0567; EC 1.2.4.2): WIGMOR_RS01715 (WP_014354117.1, 924 aa)
- SucD, Succinyl-CoA synthetase, alpha subunit (COG0074; EC 6.2.1.5): WIGMOR_RS01730 (WP_014354120.1, 294 aa)
- SucC, Succinyl-CoA synthetase, beta subunit (COG0045; EC 6.2.1.5): WIGMOR_RS01725 (WP_014354119.1, 395 aa)
- SdhA, Succinate dehydrogenase, flavoprotein subunit (COG1053; EC 1.3.5.1): WIGMOR_RS01705 (WP_014354115.1, 588 aa)
- SdhB/FrdB, Succinate dehydrogenase, Fe-S protein subunit (COG0479; EC 1.3.5.1): WIGMOR_RS01710 (WP_041944163.1, 241 aa)
- FumC, Fumarase hydratase, class II (COG0114; EC 4.2.1.2): WIGMOR_RS02140 (WP_014354196.1, 464 aa)
Not found in this genome: GltA (COG0372), AcnA (COG1048), AcnB (COG1049), Icd (COG0538), IcdM (COG2838), LeuB (COG0473), TtdA (COG1951), FumA (COG1838), Mdh (COG0039), AllD (COG2055)
